A KEGG organism pathway
Organism: Cryptococcus gattii (Eukaryotes > Fungi > Basidiomycetes > Tremellomycetes)
Derived from the reference map by orthology, which does not show that the pathway is active here.

Reaction sequence 1:
1. Tetrahydrofolate <=> 5,10-Methylenetetrahydrofolate. 5,10-Methylenetetrahydrofolate + Glycine + H2O <=> Tetrahydrofolate + L-Serine (R00945, EC 2.1.2.1). Catalysed by glycine hydroxymethyltransferase: CGB_D9390C.
2. 5,10-Methylenetetrahydrofolate <=> 5,10-Methenyltetrahydrofolate. 5,10-Methylenetetrahydrofolate + NADP+ <=> 5,10-Methenyltetrahydrofolate + NADPH (R01220, EC 1.5.1.5). Catalysed by methylenetetrahydrofolate dehydrogenase (NADP+) / methenyltetrahydrofolate cyclohydrolase / formyltetrahydrofolate synthetase: CGB_G6120C. Alternatively: 5,10-Methylenetetrahydrofolate + NAD+ <=> 5,10-Methenyltetrahydrofolate + NADH (R01218, EC 1.5.1.15). Catalysed by methylenetetrahydrofolate dehydrogenase (NAD+): CGB_F1510W.
3. 5,10-Methenyltetrahydrofolate <=> 10-Formyltetrahydrofolate. 5,10-Methenyltetrahydrofolate + H2O <=> 10-Formyltetrahydrofolate + H+ (R01655, EC 3.5.4.9). Catalysed by methylenetetrahydrofolate dehydrogenase (NADP+) / methenyltetrahydrofolate cyclohydrolase / formyltetrahydrofolate synthetase: CGB_G6120C.
4. 10-Formyltetrahydrofolate <=> Tetrahydrofolate. Tetrahydrofolate + Formate + ATP <=> ADP + Orthophosphate + 10-Formyltetrahydrofolate (R00943, EC 6.3.4.3). Catalysed by methylenetetrahydrofolate dehydrogenase (NADP+) / methenyltetrahydrofolate cyclohydrolase / formyltetrahydrofolate synthetase: CGB_G6120C.

Further reactions:
- Tetrahydrofolate <=> 5,10-Methylenetetrahydrofolate. [Protein]-S8-aminomethyldihydrolipoyllysine + Tetrahydrofolate <=> Dihydrolipoylprotein + 5,10-Methylenetetrahydrofolate + Ammonia (R04125, EC 2.1.2.10). Catalysed by glycine cleavage system T protein (aminomethyltransferase): CGB_C6460C.
- 5,10-Methylenetetrahydrofolate => 5-Methyltetrahydrofolate. 5-Methyltetrahydrofolate + NADP+ <=> 5,10-Methylenetetrahydrofolate + NADPH + H+ (R01224, EC 1.5.1.53). Catalysed by methylenetetrahydrofolate reductase (NADPH): CGB_D2260W, CGB_A8490W.
- 5,10-Methylenetetrahydrofolate <=> Dihydrofolate. dUMP + 5,10-Methylenetetrahydrofolate <=> Dihydrofolate + dTMP (R02101, EC 2.1.1.45). Catalysed by thymidylate synthase: CGB_D8320C.
- Dihydrofolate <=> Tetrahydrofolate. Tetrahydrofolate + NAD+ <=> Dihydrofolate + NADH + H+ (R00936, EC 1.5.1.3). Catalysed by dihydrofolate reductase: CGB_I2580C.
- Dihydrofolate <=> Tetrahydrofolate. Tetrahydrofolate + NADP+ <=> Dihydrofolate + NADPH + H+ (R00939, EC 1.5.1.3). Catalysed by dihydrofolate reductase: CGB_I2580C.
- 5,10-Methenyltetrahydrofolate => Folinic acid. Folinic acid <=> 5,10-Methenyltetrahydrofolate + H2O (R02300, EC 2.1.2.10). Catalysed by glycine cleavage system T protein (aminomethyltransferase): CGB_C6460C.
- Folinic acid => 5,10-Methenyltetrahydrofolate. ATP + Folinic acid + H+ <=> ADP + Orthophosphate + 5,10-Methenyltetrahydrofolate (R02301, EC 6.3.3.2). Catalysed by 5-formyltetrahydrofolate cyclo-ligase: CGB_A5690W.
- 5,10-Methenyltetrahydrofolate => Tetrahydrofolate. 5'-Phosphoribosylglycinamide + 5,10-Methenyltetrahydrofolate + H2O <=> 5'-Phosphoribosyl-N-formylglycinamide + Tetrahydrofolate (R04326, EC 2.1.2.2). Catalysed by phosphoribosylglycinamide formyltransferase: CGB_C6240W.
- 10-Formyltetrahydrofolate => Tetrahydrofolate. L-Methionyl-tRNA + 10-Formyltetrahydrofolate <=> Tetrahydrofolate + N-Formylmethionyl-tRNA (R03940, EC 2.1.2.9). Catalysed by methionyl-tRNA formyltransferase: CGB_E5410W.
- 10-Formyltetrahydrofolate <=> Tetrahydrofolate. 10-Formyltetrahydrofolate + 5'-Phosphoribosylglycinamide <=> Tetrahydrofolate + 5'-Phosphoribosyl-N-formylglycinamide (R04325, EC 2.1.2.2). Catalysed by phosphoribosylglycinamide formyltransferase: CGB_C6240W.
- 10-Formyltetrahydrofolate <=> Tetrahydrofolate. 10-Formyltetrahydrofolate + 1-(5'-Phosphoribosyl)-5-amino-4-imidazolecarboxamide <=> Tetrahydrofolate + 1-(5'-Phosphoribosyl)-5-formamido-4-imidazolecarboxamide (R04560, EC 2.1.2.3). Catalysed by phosphoribosylaminoimidazolecarboxamide formyltransferase / IMP cyclohydrolase: CGB_A7600W.
- Folate => Tetrahydrofolate. Tetrahydrofolate + 2 NAD+ <=> Folate + 2 NADH + 2 H+ (R00937, EC 1.5.1.3). Catalysed by dihydrofolate reductase: CGB_I2580C.
- Folate => Tetrahydrofolate. Tetrahydrofolate + 2 NADP+ <=> Folate + 2 NADPH + 2 H+ (R00940, EC 1.5.1.3). Catalysed by dihydrofolate reductase: CGB_I2580C.
- Folate <=> Dihydrofolate. Dihydrofolate + NAD+ <=> Folate + NADH + H+ (R02235, EC 1.5.1.3). Catalysed by dihydrofolate reductase: CGB_I2580C.
- Folate <=> Dihydrofolate. Dihydrofolate + NADP+ <=> Folate + NADPH + H+ (R02236, EC 1.5.1.3). Catalysed by dihydrofolate reductase: CGB_I2580C.

This pathway is One carbon pool by folate - Cryptococcus gattii.
KEGG pathway cgi00670
Class: Metabolism > Metabolism of cofactors and vitamins

Modules complete in this genome:
- C1-unit interconversion, eukaryotes (M00141)
- Cysteine biosynthesis, homocysteine + serine => cysteine (M00338)
- Glycine cleavage system (M00621)
